Organism: Solanum tuberosum
Source: MapMan bin assignment (PLAZA 5.0)

Genes assigned to this bin (3):
- LOC102588208 (peptide methionine sulfoxide reductase B5-like)
- LOC102591898 (peptide methionine sulfoxide reductase B1, chloroplastic)
- LOC102601102 (peptide methionine sulfoxide reductase B5-like)

MapMan bin: Redox homeostasis > thiol-based redox regulation > methionine sulfoxide reductase activities > methionine R-enantiomer sulfoxide reductase (MsrB)
Identifier: 10.4.4.2
Parent bin: Redox homeostasis > thiol-based redox regulation > methionine sulfoxide reductase activities
